EMBL GEMs Thioclava atlantica 13D2W 2: Inorganic Ion Transport and Metabolism
Organism: Thioclava atlantica 13D2W 2
43 reactions and 38 genes.
The model file names no subsystems; reactions are grouped by the subsystem or pathway that their identifiers have in BiGG, VMH, KEGG or MetaCyc, so a group may be only a fragment of its pathway.

1. Calcium / sodium antiporter (1:1) (CAt6pp)
   Calcium [cytosol] + Sodium [periplasm] <-> Sodium [cytosol] + Calcium [periplasm]
   Genes: WP_038144324.1

2. Chloride transport out via proton antiport (2:1) (periplasm) (CLt3_2pp)
   H+ [cytosol] + 2 Chloride [periplasm] -> 2 Chloride [cytosol] + H+ [periplasm]
   Genes: WP_081874986.1

3. Cuprous Oxidase (Cu+1) (CU1Opp), EC 1.16.3
   4 Cu+ + 4 H+ + O2 -> 4 Cu2+ + 2 H2O  (periplasm)
   Genes: WP_028095398.1 or WP_028095412.1

4. Copper transport in via permease (no H+) (CU2tpp)
   Cu2+ [periplasm] -> Cu2+ [cytosol]
   Genes: WP_026155630.1 or WP_038143332.1

5. Copper (Cu+2) ABC transporter (periplasm) (CU2abcpp), EC 3.6.3.4
   ATP [cytosol] + Cu2+ [cytosol] + H2O [cytosol] -> ADP [cytosol] + H+ [cytosol] + Phosphate [cytosol] + Cu2+ [periplasm]
   Genes: WP_038148317.1 or WP_081875054.1

6. Fe-enterobactin transport via ABC system (periplasm) (FEENTERabcpp), EC 3.6.3.34
   ATP [cytosol] + H2O [cytosol] + Fe-enterobactin [periplasm] -> ADP [cytosol] + Fe-enterobactin [cytosol] + H+ [cytosol] + Phosphate [cytosol]

7. Fe-enterobactin reduction (Fe(III)-unloading) (FEENTERR1)
   Flavin adenine dinucleotide reduced + 2 Fe-enterobactin -> 2 Enterochelin + Flavin adenine dinucleotide oxidized + 2 Fe2+ + 2 H+  (cytosol)

8. Iron (Fe+2) transport out via proton antiport (periplasm) (FE2t3pp)
   Fe2+ [cytosol] + H+ [periplasm] -> H+ [cytosol] + Fe2+ [periplasm]
   Genes: WP_038142701.1

9. Iron (II) transport in via proton symport (periplasm) (FE2t2pp)
   Fe2+ [periplasm] + H+ [periplasm] -> Fe2+ [cytosol] + H+ [cytosol]
   Genes: WP_038147306.1

10. Iron (+2) transport in via permease (no H+) (FE2tpp)
   Fe2+ [periplasm] -> Fe2+ [cytosol]
   Genes: WP_026155630.1 or WP_038143332.1

11. Ferroxidase (FEROpp), EC 1.16.3.1
   4 Fe2+ + 4 H+ + O2 -> 4 Fe3+ + 2 H2O  (periplasm)
   Genes: WP_028095398.1 or WP_028095412.1

12. Iron (III) transport via ABC system (periplasm to cytoplasm) (FE3abcpp), EC 3.6.3.30
   ATP [cytosol] + H2O [cytosol] + Fe3+ [periplasm] -> ADP [cytosol] + Fe3+ [cytosol] + H+ [cytosol] + Phosphate [cytosol]
   Genes: WP_038143640.1 and WP_051855960.1 and WP_081874996.1

13. Enterochelin transport (secretion periplasm) (FEENTERtex)
   Enterochelin [periplasm] + H+ [periplasm] -> H+ [cytosol] + Enterochelin [extracellular space]
   Genes: WP_038144395.1 or WP_038148019.1

14. Mercury (Hg+2) ABC transporter (periplasm) (HG2abcpp)
   ATP [cytosol] + H2O [cytosol] + Hg2+ [cytosol] -> ADP [cytosol] + H+ [cytosol] + Phosphate [cytosol] + Hg2+ [periplasm]
   Genes: WP_081875054.1

15. Mercury (Hg+2) transport out via proton antiport (periplasm) (HG2t3pp)
   Hg2+ [cytosol] + H+ [periplasm] -> H+ [cytosol] + Hg2+ [periplasm]
   Genes: WP_038142701.1

16. Magnesium (Mg+2) ABC transporter (ubtake, periplasm) (MG2uabcpp), EC 3.6.3.2
   ATP [cytosol] + H2O [cytosol] + Magnesium [periplasm] -> ADP [cytosol] + H+ [cytosol] + Magnesium [cytosol] + Phosphate [cytosol]
   Genes: WP_038143075.1 or WP_051856099.1

17. Molybdate transport via ABC system (periplasm) (MOBDabcpp), EC 3.6.3.29
   ATP [cytosol] + H2O [cytosol] + Molybdate [periplasm] -> ADP [cytosol] + H+ [cytosol] + Molybdate [cytosol] + Phosphate [cytosol]
   Genes: WP_038146883.1 and WP_038146885.1 and WP_038147042.1

18. Sodium transport out via proton antiport (cytoplasm to periplasm) (NAt3pp)
   Sodium [cytosol] + H+ [periplasm] -> H+ [cytosol] + Sodium [periplasm]
   Genes: WP_081874979.1

19. Ammonia reversible transport (periplasm) (NH4tpp)
   Ammonium [periplasm] <-> Ammonium [cytosol]
   Genes: WP_038148881.1 (can also be spontaneous)

20. Nickle (Ni+2) ABC transporter (periplasm) (NI2abcpp), EC 3.6.3.24
   ATP [cytosol] + H2O [cytosol] + Nickel [cytosol] -> ADP [cytosol] + H+ [cytosol] + Phosphate [cytosol] + Nickel [periplasm]
   Genes: WP_081875054.1

21. Nickle (Ni+2) transport out via proton antiport (periplasm) (NI2t3pp)
   Nickel [cytosol] + H+ [periplasm] -> H+ [cytosol] + Nickel [periplasm]
   Genes: WP_038142701.1 or WP_038144187.1

22. O2 transport via diffusion (periplasm) (O2tpp)
   O2 [periplasm] <-> O2 [cytosol]
   Genes: none (spontaneous)

23. Phosphate transport via ABC system (uptake, periplasm) (PIuabcpp), EC 3.6.3.27
   ATP [cytosol] + H2O [cytosol] + Phosphate [periplasm] -> ADP [cytosol] + H+ [cytosol] + 2 Phosphate [cytosol]
   Genes: WP_038148017.1 and WP_038148019.1 and WP_081875023.1 and WP_081875024.1

24. Salmochelin S4 Fe III transport via ABC system periplasm (SALCHS4FEabcpp)
   ATP [cytosol] + H2O [cytosol] + Salmochelin-S4-Fe-III [periplasm] -> ADP [cytosol] + H+ [cytosol] + Phosphate [cytosol] + Salmochelin-S4-Fe-III [cytosol]

25. Salmochelin S4 Fe III reduction Fe III unloading (SALCHS4FER1)
   Flavin adenine dinucleotide reduced + 2 Salmochelin-S4-Fe-III -> Flavin adenine dinucleotide oxidized + 2 Fe2+ + 2 H+ + 2 Salmochelin-S4  (cytosol)

26. Salmochelin S4 transport secretion periplasm (SALCHS4tex)
   H+ [periplasm] + Salmochelin-S4 [periplasm] -> H+ [cytosol] + Salmochelin-S4 [extracellular space]

27. Sulfate transport via ABC system (periplasm) (SULabcpp), EC 3.6.3.25
   ATP [cytosol] + H2O [cytosol] + Sulfate [periplasm] -> ADP [cytosol] + H+ [cytosol] + Phosphate [cytosol] + Sulfate [cytosol]
   Genes: WP_038146883.1 and WP_038146885.1 and WP_038147042.1

28. Cadmium (Cd+2) ABC transporter (periplasm) (CD2abcpp), EC 3.6.3.46
   ATP [cytosol] + Cadmium [cytosol] + H2O [cytosol] -> ADP [cytosol] + H+ [cytosol] + Phosphate [cytosol] + Cadmium [periplasm]
   Genes: WP_081875054.1

29. Cadmium (+2) transport in via permease (no H+) (CD2tpp)
   Cadmium [periplasm] -> Cadmium [cytosol]
   Genes: WP_026155630.1 or WP_038143332.1

30. Cadmium (Cd+2) transport out via proton antiport (periplasm) (CD2t3pp)
   Cadmium [cytosol] + H+ [periplasm] -> H+ [cytosol] + Cadmium [periplasm]
   Genes: WP_038142701.1 or WP_038144187.1

31. Cobalt (Co+2) ABC transporter (periplasm) (COBALT2abcpp)
   ATP [cytosol] + Co2+ [cytosol] + H2O [cytosol] -> ADP [cytosol] + H+ [cytosol] + Phosphate [cytosol] + Co2+ [periplasm]
   Genes: WP_038145504.1 or WP_081875054.1

32. Cobalt transport in via permease (no H+) (COBALT2tpp)
   Co2+ [periplasm] -> Co2+ [cytosol]
   Genes: WP_026155630.1 or WP_038143332.1

33. Cobalt (Co+2) transport out via proton antiport (periplasm) (COBALT2t3pp)
   Co2+ [cytosol] + H+ [periplasm] -> H+ [cytosol] + Co2+ [periplasm]
   Genes: WP_038142701.1 or WP_038144187.1

34. Potassium transport in via proton symport (periplasm) (Kt2pp)
   H+ [periplasm] + Potassium [periplasm] -> H+ [cytosol] + Potassium [cytosol]
   Genes: WP_038142540.1 or WP_038145190.1 or (WP_038145190.1 and WP_038147625.1)

35. Potassium transport out via proton antiport (periplasm) (Kt3pp)
   Potassium [cytosol] + H+ [periplasm] -> H+ [cytosol] + Potassium [periplasm]
   Genes: WP_038147009.1 or WP_051855120.1

36. Manganese (Mn+2) transport out via proton antiport (periplasm) (MN2t3pp)
   Mn2+ [cytosol] + H+ [periplasm] -> H+ [cytosol] + Mn2+ [periplasm]
   Genes: WP_038142701.1 or WP_038144187.1

37. Manganese transport in via permease (no H+) (MN2tpp)
   Mn2+ [periplasm] -> Mn2+ [cytosol]
   Genes: WP_026155630.1 or WP_038143332.1

38. Nitrite transport in via proton symport, reversible (periplasm) (NO2t2rpp)
   H+ [periplasm] + Nitrite [periplasm] <-> H+ [cytosol] + Nitrite [cytosol]
   Genes: WP_038145356.1

39. Nitrate transport in via nitrite antiport (periplasm) (NO3t7pp)
   Nitrite [cytosol] + Nitrate [periplasm] -> Nitrate [cytosol] + Nitrite [periplasm]
   Genes: WP_038143979.1

40. Zinc (Zn+2) ABC transporter, efflux (periplasm) (ZN2abcpp), EC 3.6.3.5
   ATP [cytosol] + H2O [cytosol] + Zinc [cytosol] -> ADP [cytosol] + H+ [cytosol] + Phosphate [cytosol] + Zinc [periplasm]
   Genes: WP_038148819.1 or WP_081875054.1

41. Zinc transport in via permease (no H+) (ZN2tpp)
   Zinc [periplasm] -> Zinc [cytosol]
   Genes: WP_026155630.1 or WP_038143332.1

42. Zinc (Zn+2) transport out via proton antiport (periplasm) (ZN2t3pp)
   Zinc [cytosol] + H+ [periplasm] -> H+ [cytosol] + Zinc [periplasm]
   Genes: WP_038142701.1 or WP_038144187.1

43. Zinc (Zn+2) transport via ABC system (periplasm) (ZNabcpp), EC 3.6.3.5
   ATP [cytosol] + H2O [cytosol] + Zinc [periplasm] -> ADP [cytosol] + H+ [cytosol] + Phosphate [cytosol] + Zinc [cytosol]
   Genes: WP_038143132.1 and WP_038143138.1 and WP_038143140.1

Genes: WP_038144324.1, WP_081875054.1, WP_038142701.1, WP_038144187.1, WP_026155630.1, WP_038143332.1, WP_081874986.1, WP_038145504.1, WP_028095398.1, WP_028095412.1, WP_038148317.1, WP_038147306.1, WP_038143640.1, WP_051855960.1, WP_081874996.1, WP_038144395.1, WP_038148019.1, WP_038142540.1, WP_038145190.1, WP_038147625.1, WP_038147009.1, WP_051855120.1, WP_038143075.1, WP_051856099.1, WP_038146883.1, WP_038146885.1, WP_038147042.1, WP_081874979.1, WP_038148881.1, WP_038145356.1, WP_038143979.1, WP_038148017.1, WP_081875023.1, WP_081875024.1, WP_038148819.1, WP_038143132.1, WP_038143138.1, WP_038143140.1